EMBL GEMs Lamprocystis purpurea DSM 4197: genome-scale metabolic model of Lamprocystis purpurea DSM 4197
Built automatically with CarveMe from the RefSeq genome (Machado et al. 2018, PMID 30192979).

The model has 1592 reactions, 1153 metabolites and 814 genes. Metabolites by compartment: cytosol 809, periplasm 202, extracellular space 142.
The model file names no subsystems; reactions are grouped by the subsystem or pathway that their identifiers have in BiGG, VMH, KEGG or MetaCyc, so a group may be only a fragment of its pathway.

Subsystems (reactions, genes):
- Glycerophospholipid metabolism: 163, 22
- Exchange and demand reactions: 144, 0
- Cofactor and Prosthetic Group Biosynthesis: 138, 137
- Transport, Inner Membrane: 124, 54
- Cell Envelope Biosynthesis: 105, 47
- Nucleotide Salvage Pathway: 87, 57
- Transport, Outer Membrane Porin: 67, 4
- Alternate Carbon Metabolism: 60, 59
- Transport: 51, 53
- Membrane Lipid Metabolism: 45, 18
- Lipopolysaccharide Biosynthesis / Recycling: 39, 23
- Inorganic Ion Transport and Metabolism: 30, 35
- Transport, Outer Membrane: 29, 9
- Transport, extracellular: 29, 23
- Murein Recycling: 28, 19
- Arginine and proline metabolism: 28, 28
- Purine and Pyrimidine Biosynthesis: 23, 23
- Tyrosine, Tryptophan, and Phenylalanine Metabolism: 23, 27
- Oxidative Phosphorylation: 21, 25
- Methionine Metabolism: 20, 16
- Glycolysis / Gluconeogenesis: 20, 30
- Valine, leucine, and isoleucine metabolism: 15, 15
- Threonine and Lysine Metabolism: 12, 12
- Citric Acid Cycle: 11, 13
- Murein Biosynthesis: 11, 9
- PHAs Metabolism: 10, 1
- Pyruvate metabolism: 10, 13
- Cysteine Metabolism: 10, 16
- Folate Metabolism: 10, 8
- Reactions with no subsystem: 10, 9
- Histidine metabolism: 10, 12
- Membrane Metabolism: 9, 1
- Pentose phosphate pathway: 9, 10
- Energy Metabolism: 7, 16
- Glycine and Serine Metabolism: 7, 10
- Nitrogen metabolism: 7, 10
- Anaplerotic Reactions: 7, 8
- 4 hydroxyphenylacetate catabolism: 6, 1
- Vitamins and Cofactor Biosynthesis: 6, 4
- Alanine and Aspartate Metabolism: 6, 11
- Lysine metabolism: 6, 5
- NAD Metabolism: 6, 5
- Amino Acid Metabolism: 5, 5
- Amino acids and related molecules: 5, 2
- Central Metabolism: 5, 6
- Carbohydrates and related molecules: 4, 2
- TCA cycle: 4, 4
- Methylglyoxal Metabolism: 4, 4
- Fatty Acid Metabolism: 4, 0
- Glutamate metabolism: 4, 8
- Aromatic Acid Breakdown: 3, 2
- Fatty Acid Degradation: 3, 2
- Sulfur metabolism: 3, 1
- Nucleotides: 3, 4
- Folate biosynthesis: 3, 2
- Fatty acid activation: 3, 3
- Galactose metabolism: 3, 1
- Glyoxylate and dicarboxylate metabolism: 3, 6
- Glycine, serine, alanine, and threonine metabolism: 3, 2
- Aromatic Compound degradation: 3, 1
- Propanoate metabolism: 2, 1
- Glycerolipid metabolism: 2, 2
- Butanoate metabolism: 2, 2
- Transport, ABC system: 2, 5
- cyanophycin metabolism: 2, 1
- Purine metabolism: 2, 0
- Pyrimidine metabolism: 2, 2
- Riboflavin metabolism: 2, 2
- Fructose and mannose metabolism: 2, 1
- Glycine, serine and threonine metabolism: 2, 1
- Mannitol Metabolism: 2, 1
- Biomass and maintenance functions: 2, 3
- Gluconeogenesis: 2, 2
- Respiration: 2, 2
- Ubiquinone and other terpenoid-quinone biosynthesis: 1, 1
- Aromatic Compounds Degradation, B Ketoadipate pathway: 1, 0
- Benzoate degradation: 1, 2
- Urea cycle and metabolism of amino groups: 1, 1
- Aminosugars metabolism: 1, 0
- Nucleotides and nucleic acids: 1, 0
- Coenzymes and prosthetic groups: 1, 0
- IMP Biosynthesis: 1, 2
- Tryptophan metabolism: 1, 0
- Ubiquinone Biosynthesis: 1, 1
- Cellulose Metabolism: 1, 1
- Alternate Carbon and Nitrogen source, Amines and Polyamines Metabolism: 1, 1
- UTP/CTP de novo Synthesis: 1, 1
- Fatty acid synthesis: 1, 0
- Methane metabolism: 1, 3
- Putative Transporters: 1, 1
- Glutathione metabolism: 1, 1
- Hydrogen production: 1, 5
- Nitrite metabolism: 1, 1
- Tyrosine metabolism: 1, 1
- Channel-type facilitator: 1, 5
- Anaplerotic Pathway: 1, 0
- Starch and sucrose metabolism: 1, 1
- Nucleotide Metabolism: 1, 1
- Polyprenyl Metabolism: 1, 1
- Photosynthesis: 1, 1
- 1 2 Propanediol Catabolism: 1, 0
- Other: 1, 0
- Nitrate Reduction Pathway: 1, 0
- Photorespiration/Glyoxylate Degredation: 1, 0
- Redox Metabolism: 1, 1
- Calvin cycle/Pentose phosphate pathway: 1, 0
- Vitamin B6 metabolism: 1, 2
- Pyridoxine Metabolism: 1, 1
- Alternate Carbon source: 1, 0
- Carbon fixation: 1, 2
- Oxidoreduction of electron transfer metabolites: 1, 1
- SUCC transport: 1, 1
- Cofactor and Prosthetic Group Metabolism: 1, 4
- UREA CYCLE: 1, 7

Biomass reaction Biomass reaction: 0.000215957 10-Formyltetrahydrofolate + 0.497466 L-Alanine + 0.000215957 S-Adenosyl-L-methionine + 0.286451 L-Arginine + 0.233442 L-Asparagine + 0.233442 L-Aspartate + 52.4155 ATP + 0.00504062 Calcium + 0.00504062 Chloride + 0.000557809 Coenzyme A + 9.68419e-05 Co2+ + 0.129292 CTP + 0.000686609 Cu2+ + 0.0886878 L-Cysteine + 0.0253397 DATP + 0.0261638 DCTP + 0.0261638 DGTP + 0.0253397 DTTP + 0.000215957 Flavin adenine dinucleotide oxidized + 0.00650293 Fe2+ + 0.00756142 Fe3+ + 0.254849 L-Glutamine + 0.254849 L-Glutamate + 0.59329 Glycine + 0.208303 GTP + 47.0666 H2O + 0.0917461 L-Histidine + 0.281354 L-Isoleucine + 0.189029 Potassium + 0.436303 L-Leucine + 0.332324 L-Lysine + 0.148832 L-Methionine + 0.00840103 Magnesium + 0.000215957 5,10-Methylenetetrahydrofolate + 0.000669178 Mn2+ + 9.68419e-05 Menaquinol 8 + 0.00177318 Nicotinamide adenine dinucleotide + 0.000432883 Nicotinamide adenine dinucleotide phosphate + 0.179414 L-Phenylalanine + 0.214074 L-Proline + 0.000215957 Pyridoxal 5'-phosphate + 0.000215957 Riboflavin + 0.208977 L-Serine + 0.004201 Sulfate + 0.000215957 5,6,7,8-Tetrahydrofolate + 0.000215957 Thiamine diphosphate + 0.245675 L-Threonine + 0.0550478 L-Tryptophan + 0.133541 L-Tyrosine + 0.0968419 Undecaprenyl-diphospho-N-acetylmuramoyl-(N-acetylglucosamine)-L-ala-D-glu-meso-2,6-diaminopimeloyl-D-ala-D-ala + 0.139553 UTP + 0.409798 L-Valine + 0.000330231 Zinc => 52.2462 ADP + 52.2462 H+ + 52.242 Phosphate + 0.749462 Diphosphate